Phytohormone action > gibberellin > modification and degradation > gibberellin modification enzyme (ELA)
Eragrostis curvula, MapMan bin assignment (PLAZA 5.0)

Identifier: 11.6.3.1
Parent bin: Phytohormone action > gibberellin > modification and degradation

Genes assigned to this bin (7):
EJB05_02005, EJB05_02007, EJB05_29859, EJB05_29861, EJB05_36059, EJB05_36144, EJB05_53377
